Sec pathway in Auritidibacter NML130574

Genome GCF_003185725.2 (Actinomycetota); 7 of 9 orthologous groups present.

- SecA, Preprotein translocase subunit SecA (COG0653): DCC27_RS01325 (WP_110109984.1, 920 aa)
- SecE, Preprotein translocase subunit SecE (COG0690): DCC27_RS00240 (WP_110097944.1, 93 aa)
- SecG, Protein translocase subunit SecG (COG1314): DCC27_RS03340 (WP_110098294.1, 83 aa)
- SecY, Preprotein translocase subunit SecY (COG0201): DCC27_RS00430 (WP_110097910.1, 437 aa)
- Srp, Signal recognition particle GTPase Srp/Ffh (COG0541): DCC27_RS02140 (WP_110100349.1, 534 aa)
- FtsY, Signal recognition particle GTPase FtsY (COG0552): DCC27_RS02130 (WP_233487817.1, 399 aa)
- YidC, Membrane protein insertase Oxa1/YidC/SpoIIIJ (COG0706): DCC27_RS09520 (WP_110100919.1, 320 aa)
Not found in this genome: SecB (COG1952), Oxa1 (COG1422)
